1,6-anhydro-N-acetylmuramate degradation in Brucella rhizosphaerae

Class: Amino-sugar metabolism. Proteins placed by automatic annotation (unreviewed entries).

Member: anhydro-N-acetylmuramic acid kinase (EC 2.7.1.170). Genes: anmK (CEV32_0369, A0A256FHX5)
  1,6-anhydro-N-acetyl-beta-muramate + ATP + H2O = N-acetyl-D-muramate 6-phosphate + ADP + H(+) [RHEA:24952]
